Chromatin organisation > post-translational histone modification > histone deacetylation > HD2 histone deacetylase
Brassica rapa, MapMan bin assignment (PLAZA 5.0)

Identifier: 12.3.2.2
Parent bin: Chromatin organisation > post-translational histone modification > histone deacetylation

Genes assigned to this bin (7):
BraA10t45276Z, BraA10t43903Z, BraA04t17686Z, BraA02t05671Z, BraA03t10390Z, BraA02t05679Z, BraA02t05677Z
